Cell wall organisation > hemicellulose > xyloglucan > modification and degradation > 1,2-alpha-fucosidase
Asparagus officinalis, MapMan bin assignment (PLAZA 5.0)

Identifier: 21.2.1.2.3
Parent bin: Cell wall organisation > hemicellulose > xyloglucan > modification and degradation

Genes assigned to this bin (1):
- evm.TU.AsparagusV1_08.1342.V1.1
